Pantothenate/CoA biosynthesis in Luteitalea pratensis DSM 100886

Genome GCF_001618865.1 (Acidobacteriota); 6 of 13 orthologous groups present.

- PanE, Ketopantoate reductase (COG1893; EC 1.1.1.169): LuPra_RS30080 (WP_110174197.1, 321 aa)
- GadA, Aspartate 1-decarboxylase (COG0076; EC 4.1.1.11): LuPra_RS01315 (WP_110174465.1, 513 aa), LuPra_RS30180 (WP_234800621.1, 494 aa)
- CoaA, Pantothenate kinase (COG1072; EC 2.7.1.33): LuPra_RS09825 (WP_110170582.1, 315 aa)
- CoaBC, Phosphopantothenoylcysteine synthetase (COG0452; EC 4.1.1.36;EC 6.3.2.5): LuPra_RS19040 (WP_110172215.1, 433 aa)
- CoaD, Phosphopantetheine adenylyltransferase (COG0669; EC 2.7.7.3): LuPra_RS18455 (WP_110172109.1, 166 aa)
- CoaE, Dephospho-CoA kinase (COG0237; EC 2.7.1.24): LuPra_RS20785 (WP_234800487.1, 208 aa)
Not found in this genome: PanB (COG0413), PanD (COG0853), PanC (COG0414), aPPS (COG1701), PanK (COG5146), PoK (COG1829), CAB4 (COG1019)
